Organism: Caenorhabditis elegans

Inferred computationally, by protein orthology, from the curated human pathway; names of forms and residue numbers follow that pathway's proteins.

Steps, following the curated links (steps without a link are placed after those that make their inputs):

1. Phosphorylation of STK3 (MST2) and SAV1 by STK3
Inputs: 4 ATP + STK3:SAV1
Outputs: 4 ADP + p-STK3:p-SAV1
Location: cytosol
Catalyst: STK3:SAV1, protein serine/threonine kinase activity (active unit: Homologues of STK3(1-491)) (EC 2.7.11.-)
Where:
  STK3:SAV1 = complex of STK3 dimer, SAV1 dimer
  STK3 dimer = complex of 2 Homologues of STK3(1-491)
  Homologues of STK3(1-491) = any of STK3(1-491) (cst-2), STK3(1-491) (cst-1)
  SAV1 dimer = complex of 2 sav-1
  p-STK3:p-SAV1 = complex of p-STK3 dimer, p-SAV1 dimer
  p-STK3 dimer = complex of 2 Homologues of p-T180-STK3(1-491)
  Homologues of p-T180-STK3(1-491) = any of p-T180-STK3(1-491) (cst-2), p-T180-STK3(1-491) (cst-1)
  p-T180-STK3(1-491) (cst-2): with O-phospho-L-threonine at 180
  p-T180-STK3(1-491) (cst-1): with O-phospho-L-threonine at 180
  p-SAV1 dimer = complex of 2 phospho-sav-1
  phospho-sav-1: with phosphorylated residue
Evidence (PubMed): 15109305, 15688006, 16930133
Leads to: step 2, step 9

2. Phosphorylation of MOB1A and B by p-STK3 (p-MST2)
Inputs: 2 ATP + MOB1A (mob-1)
Outputs: p-T12,T35-MOB1A (mob-1) + 2 ADP
Location: cytosol
Catalyst: p-STK3:p-SAV1, protein serine/threonine kinase activity (active unit: Homologues of p-T180-STK3(1-491)) (EC 2.7.11.-)
Where:
  p-T12,T35-MOB1A (mob-1): with O-phospho-L-threonine at 12, O-phospho-L-threonine at 35
Evidence (PubMed): 18328708
Leads to: step 7

3. Phosphorylation of STK4 (MST1) and SAV1 by STK4
Inputs: 4 ATP + STK4:SAV1
Outputs: p-STK4:p-SAV1 + 4 ADP
Location: cytosol
Catalyst: STK4:SAV1, protein serine/threonine kinase activity (active unit: Homologues of STK4(1-487)) (EC 2.7.11.-)
Where:
  STK4:SAV1 = complex of STK4 dimer, SAV1 dimer
  STK4 dimer = complex of 2 Homologues of STK4(1-487)
  Homologues of STK4(1-487) = any of STK4(1-487) (cst-2), STK4(1-487) (cst-1)
  p-STK4:p-SAV1 = complex of p-STK4 dimer, p-SAV1 dimer
  p-STK4 dimer = complex of 2 Homologues of p-T183-STK4(1-487)
  Homologues of p-T183-STK4(1-487) = any of p-T183-STK4(1-487) (cst-2), p-T183-STK4(1-487) (cst-1)
  p-T183-STK4(1-487) (cst-2): with O-phospho-L-threonine at 183
  p-T183-STK4(1-487) (cst-1): with O-phospho-L-threonine at 183
Evidence (PubMed): 8702870, 15109305, 16930133
Leads to: step 4, step 11

4. Phosphorylation of MOB1A and B by p-STK4 (p-MST1)
Inputs: 2 ATP + MOB1A (mob-1)
Outputs: p-T12,T35-MOB1A (mob-1) + 2 ADP
Location: cytosol
Catalyst: p-STK4:p-SAV1, protein serine/threonine kinase activity (active unit: Homologues of p-T183-STK4(1-487)) (EC 2.7.11.-)
Evidence (PubMed): 18328708
Leads to: step 7

5. Phosphorylation of MOB1A and B by p-STK3(MST2)/N
Inputs: 2 ATP + MOB1A (mob-1)
Outputs: p-T12,T35-MOB1A (mob-1) + 2 ADP
Location: cytosol
Catalyst: p-STK3/N:p-SAV1, protein serine/threonine kinase activity (active unit: Homologues of p-T180-STK3(1-322)) (EC 2.7.11.-)
Where:
  p-STK3/N:p-SAV1 = complex of p-STK3/N dimer, p-SAV1 dimer
  p-STK3/N dimer = complex of 2 Homologues of p-T180-STK3(1-322)
  Homologues of p-T180-STK3(1-322) = any of p-T180-STK3(1-322) (cst-2), p-T180-STK3(1-322) (cst-1)
  p-T180-STK3(1-322) (cst-2): with O-phospho-L-threonine at 180
  p-T180-STK3(1-322) (cst-1): with O-phospho-L-threonine at 180
Evidence (PubMed): 11278283
Leads to: step 7

6. Phosphorylation of MOB1A and B by p-STK4(MST1)/N
Inputs: 2 ATP + MOB1A (mob-1)
Outputs: p-T12,T35-MOB1A (mob-1) + 2 ADP
Location: cytosol
Catalyst: p-STK4/N:p-SAV1, protein serine/threonine kinase activity (active unit: Homologues of p-T183-STK4(1-326)) (EC 2.7.11.-)
Where:
  p-STK4/N:p-SAV1 = complex of p-STK4/N dimer, p-SAV1 dimer
  p-STK4/N dimer = complex of 2 Homologues of p-T183-STK4(1-326)
  Homologues of p-T183-STK4(1-326) = any of p-T183-STK4(1-326) (cst-2), p-T183-STK4(1-326) (cst-1)
  p-T183-STK4(1-326) (cst-2): with O-phospho-L-threonine at 183
  p-T183-STK4(1-326) (cst-1): with O-phospho-L-threonine at 183
Evidence (PubMed): 9545236, 11278283
Leads to: step 7

7. Phosphorylated MOB1A proteins associate with LATS proteins
Inputs: p-T12,T35-MOB1A (mob-1) + LATS
Outputs: LATS:p-MOB
Location: cytosol
Where:
  LATS = any of LATS1 (wts-1), LATS2 (wts-1)
  LATS:p-MOB = complex of p-T12,T35-MOB1A (mob-1), LATS
Evidence (PubMed): 18328708
Leads to: step 8, step 10, step 11, step 9

8. Phosphorylation of LATS1 and 2 by p-STK3 (MST2)/N
Inputs: 2 ATP + LATS:p-MOB
Outputs: 2 ADP + p-LATS:p-MOB
Location: cytosol
Catalyst: p-STK3/N:p-SAV1, protein serine/threonine kinase activity (active unit: Homologues of p-T180-STK3(1-322)) (EC 2.7.11.-)
Where:
  p-LATS:p-MOB = complex of p-T12,T35-MOB1A (mob-1), p-LATS
  p-LATS = any of p-S909,T1079-LATS1 (wts-1), p-S872,T1041-LATS2 (wts-1)
  p-S909,T1079-LATS1 (wts-1): with O-phospho-L-serine at 909, O-phospho-L-threonine at 1079
  p-S872,T1041-LATS2 (wts-1): with O-phospho-L-serine at 872, O-phospho-L-threonine at 1041
Evidence (PubMed): 11278283
Leads to: step 13, step 14

9. Phosphorylation of LATS1 and 2 by p-STK3 (p-MST2)
Inputs: 2 ATP + LATS:p-MOB
Outputs: 2 ADP + p-LATS:p-MOB
Location: cytosol
Catalyst: p-STK3:p-SAV1, protein serine/threonine kinase activity (active unit: Homologues of p-T180-STK3(1-491)) (EC 2.7.11.-)
Evidence (PubMed): 15688006
Leads to: step 13, step 12, step 14, step 16

10. Phosphorylation of LATS1 and 2 by p-STK4(MST1)/N
Inputs: 2 ATP + LATS:p-MOB
Outputs: 2 ADP + p-LATS:p-MOB
Location: cytosol
Catalyst: p-STK4/N:p-SAV1, protein serine/threonine kinase activity (active unit: Homologues of p-T183-STK4(1-326)) (EC 2.7.11.-)
Evidence (PubMed): 9545236, 11278283
Leads to: step 13, step 14

11. Phosphorylation of LATS1 and 2 by p-STK4 (p-MST1)
Inputs: 2 ATP + LATS:p-MOB
Outputs: 2 ADP + p-LATS:p-MOB
Location: cytosol
Catalyst: p-STK4:p-SAV1, protein serine/threonine kinase activity (active unit: Homologues of p-T183-STK4(1-487)) (EC 2.7.11.-)
Evidence (PubMed): 15688006
Leads to: step 13, step 12, step 14, step 16

12. Phosphorylation of WWTR1 (TAZ) by LATS2
Inputs: ATP + yap-1
Outputs: ADP + phospho-yap-1 {O-phospho-L-serine at 89}
Location: cytosol
Catalyst: p-LATS2:p-MOB1, protein serine/threonine kinase activity (active unit: p-S872,T1041-LATS2 (wts-1)) (EC 2.7.11.-)
Activated by: Angiomotins
Where:
  p-LATS2:p-MOB1 = complex of p-T12,T35-MOB1A (mob-1), p-S872,T1041-LATS2 (wts-1)
  Angiomotins = any of AMOT-1 (F59C12.3), AMOTL1 (F59C12.3), AMOTL2 (F59C12.3)
Evidence (PubMed): 21205866, 18227151
Leads to: step 17

13. Phosphorylation of YAP by LATS2
Inputs: ATP + yap-1
Outputs: ADP + phospho-yap-1 {O-phospho-L-serine at 127}
Location: cytosol
Catalyst: p-LATS2:p-MOB1, protein serine/threonine kinase activity (active unit: p-S872,T1041-LATS2 (wts-1)) (EC 2.7.11.-)
Activated by: Angiomotins
Evidence (PubMed): 17974916, 21205866, 21832154
Leads to: step 15

14. Phosphorylation of YAP by LATS1
Inputs: 5 ATP + yap-1
Outputs: 5 ADP + phospho-yap-1 {O-phospho-L-serine at 61, O-phospho-L-serine at 109, O-phospho-L-serine at 127, O-phospho-L-serine at 164, O-phospho-L-serine at 397}
Location: cytosol
Catalyst: p-LATS1:p-MOB1, protein serine/threonine kinase activity (active unit: p-S909,T1079-LATS1 (wts-1)) (EC 2.7.11.-)
Where:
  p-LATS1:p-MOB1 = complex of p-T12,T35-MOB1A (mob-1), p-S909,T1079-LATS1 (wts-1)
Evidence (PubMed): 18158288
Leads to: step 15

15. YWHAB (14-3-3 beta/alpha) dimer binds phosphorylated YAP1
Inputs: phospho-yap-1 {O-phospho-L-serine at 127} + YWHAB dimer
Outputs: p-YAP1:YWHAB
Location: cytosol
Where:
  YWHAB dimer = complex of 2 Homologues of YWHAB
  Homologues of YWHAB = any of par-5, ftt-2
  p-YAP1:YWHAB = complex of phospho-yap-1 {O-phospho-L-serine at 127}, YWHAB dimer
Evidence (PubMed): 17974916, 17085597

16. Phosphorylation of WWTR1 (TAZ) by LATS1
Inputs: ATP + yap-1
Outputs: ADP + phospho-yap-1 {O-phospho-L-serine at 89}
Location: cytosol
Catalyst: p-LATS1:p-MOB1, protein serine/threonine kinase activity (active unit: p-S909,T1079-LATS1 (wts-1)) (EC 2.7.11.-)
Evidence (PubMed): 20412773
Leads to: step 17

17. DVL2 binds phosphorylated WWTR1 (TAZ)
Inputs: phospho-yap-1 {O-phospho-L-serine at 89} + Homologues of DVL2
Outputs: p-WWTR1:DVL2
Location: cytosol
Where:
  Homologues of DVL2 = any of dsh-1, dsh-2, mig-5
  p-WWTR1:DVL2 = complex of phospho-yap-1 {O-phospho-L-serine at 89}, Homologues of DVL2
Evidence (PubMed): 20412773

18. Translocation of YAP1 to the nucleus
Inputs: yap-1 [cytosol]
Outputs: yap-1 [nucleoplasm]
Evidence (PubMed): 18158288
Leads on, in another pathway, to: YAP1 binds TEAD4; YAP1 binds TEAD1; YAP1 binds TEAD3; YAP1 binds TEAD2

19. Translocation of WWTR1 (TAZ) to the nucleus
Inputs: yap-1 [cytosol]
Outputs: yap-1 [nucleoplasm]
Evidence (PubMed): 18227151
Leads on, in another pathway, to: WWTR1 (TAZ), TBX5, and PCAF form a complex; WWTR1 (TAZ) binds TEAD

20. YAP1 binds ZO-2 (TJP2)
Inputs: zoo-1 + yap-1
Outputs: YAP1:TJP2
Location: cytosol
Where:
  YAP1:TJP2 = complex of zoo-1, yap-1
Evidence (PubMed): 20868367
Leads to: step 21

21. Translocation of YAP1:ZO-2 (TJP2) to the nucleus
Inputs: YAP1:TJP2 [cytosol]
Outputs: YAP1:TJP2 [nucleoplasm]
Evidence (PubMed): 20868367

22. AMOT proteins bind WWTR1 (TAZ)
Inputs: Angiomotins + yap-1
Outputs: AMOT:WWTR1 (TAZ)
Location: cytosol
Where:
  AMOT:WWTR1 (TAZ) = complex of Angiomotins, yap-1
Evidence (PubMed): 21224387

23. WWTR1 (TAZ) binds ZO-1 (TJP1)
Inputs: zoo-1 + yap-1
Outputs: WWTR1:TJP1
Location: cytosol
Where:
  WWTR1:TJP1 = complex of zoo-1, yap-1
Evidence (PubMed): 20850437

24. AMOT proteins bind YAP1
Inputs: Angiomotins + yap-1
Outputs: AMOT:YAP1
Location: cytosol
Where:
  AMOT:YAP1 = complex of Angiomotins, yap-1
Evidence (PubMed): 21187284, 21224387

25. WWTR1 (TAZ) binds ZO-2 (TJP2)
Inputs: zoo-1 + yap-1
Outputs: WWTR1:TJP2
Location: cytosol
Where:
  WWTR1:TJP2 = complex of zoo-1, yap-1
Evidence (PubMed): 20850437

26. NPHP4 protein binds LATS proteins
Inputs: LATS + nphp-4
Outputs: NPHP4:LATS
Location: cytosol
Where:
  NPHP4:LATS = complex of LATS, nphp-4
Evidence (PubMed): 21555462

Genes (14): F59C12.3, cst-1, cst-2, dsh-1, dsh-2, ftt-2, mig-5, mob-1, nphp-4, par-5, sav-1, wts-1, yap-1, zoo-1

Name of the pathway: Signaling by Hippo
Reactome R-CEL-2028269; GO: hippo signaling (GO:0035329)

Parent pathway: Signaling Pathways

Evidence (PubMed): 20452772, 20850437, 20439427, 20868367, 20598891, 21224387, 20412773, 21233212, 20951342, 11278283